Histidine metabolism - Microbacterium paludicola
KEGG pathway mpal00340
Organism: Microbacterium paludicola (Prokaryotes > Bacteria > Actinomycetota > Microbacterium)
Projected from a reference pathway through KEGG orthologs, so not all of it need apply to this organism.
Class: Metabolism > Amino acid metabolism

Histidine biosynthesis, PRPP => histidine (module M00026, complete in this genome):
1) 5-Phospho-alpha-D-ribose 1-diphosphate <=> 1-(5-Phospho-D-ribosyl)-ATP. 1-(5-Phospho-D-ribosyl)-ATP + Diphosphate <=> ATP + 5-Phospho-alpha-D-ribose 1-diphosphate (R01071, EC 2.4.2.17). Catalysed by ATP phosphoribosyltransferase: BO218_02545.
2) 1-(5-Phospho-D-ribosyl)-ATP => Phosphoribosyl-AMP. 1-(5-Phospho-D-ribosyl)-ATP + H2O <=> Phosphoribosyl-AMP + Diphosphate (R04035, EC 3.6.1.31). Catalysed by phosphoribosyl-ATP pyrophosphohydrolase: BO218_02540.
3) Phosphoribosyl-AMP => 5-(5-Phospho-D-ribosylaminoformimino)-1-(5-phosphoribosyl)-imidazole-4-carboxamide. Phosphoribosyl-AMP + H2O <=> 5-(5-Phospho-D-ribosylaminoformimino)-1-(5-phosphoribosyl)-imidazole-4-carboxamide (R04037, EC 3.5.4.19). Catalysed by phosphoribosyl-AMP cyclohydrolase: BO218_02555.
4) 5-(5-Phospho-D-ribosylaminoformimino)-1-(5-phosphoribosyl)-imidazole-4-carboxamide <=> N-(5'-Phospho-D-1'-ribulosylformimino)-5-amino-1-(5''-phospho-D-ribosyl)-4-imidazolecarboxamide (R04640, EC 5.3.1.16). Catalysed by phosphoribosyl isomerase A: BO218_05840.
5) N-(5'-Phospho-D-1'-ribulosylformimino)-5-amino-1-(5''-phospho-D-ribosyl)-4-imidazolecarboxamide => D-erythro-1-(Imidazol-4-yl)glycerol 3-phosphate. N-(5'-Phospho-D-1'-ribulosylformimino)-5-amino-1-(5''-phospho-D-ribosyl)-4-imidazolecarboxamide + L-Glutamine <=> D-erythro-1-(Imidazol-4-yl)glycerol 3-phosphate + 1-(5'-Phosphoribosyl)-5-amino-4-imidazolecarboxamide + L-Glutamate (R04558, EC 4.3.2.10). Catalysed by imidazole glycerol-phosphate synthase subunit HisF: BO218_02550; imidazole glycerol-phosphate synthase subunit HisH: BO218_05845.
6) D-erythro-1-(Imidazol-4-yl)glycerol 3-phosphate => 3-(Imidazol-4-yl)-2-oxopropyl phosphate. D-erythro-1-(Imidazol-4-yl)glycerol 3-phosphate <=> 3-(Imidazol-4-yl)-2-oxopropyl phosphate + H2O (R03457, EC 4.2.1.19). Catalysed by imidazoleglycerol-phosphate dehydratase: BO218_05850.
7) 3-(Imidazol-4-yl)-2-oxopropyl phosphate <=> L-Histidinol phosphate. L-Histidinol phosphate + 2-Oxoglutarate <=> 3-(Imidazol-4-yl)-2-oxopropyl phosphate + L-Glutamate (R03243, EC 2.6.1.9). Catalysed by histidinol-phosphate aminotransferase: BO218_05855, BO218_11820.
8) L-Histidinol phosphate => L-Histidinol. L-Histidinol phosphate + H2O <=> L-Histidinol + Orthophosphate (R03013, EC 3.1.3.15). Catalysed by histidinol-phosphatase: BO218_03975.
9) L-Histidinol => L-Histidinal. L-Histidinol + NAD+ <=> L-Histidinal + NADH + H+ (R03012, EC 1.1.1.23). Catalysed by histidinol dehydrogenase: BO218_05210.
10) L-Histidinal => L-Histidine. L-Histidinal + H2O + NAD+ <=> L-Histidine + NADH + H+ (R01163, EC 1.1.1.23). Catalysed by histidinol dehydrogenase: BO218_05210.

Further reactions:
* Imidazole-4-acetaldehyde => Imidazole-4-acetate. Imidazole-4-acetaldehyde + NAD+ + H2O <=> Imidazole-4-acetate + NADH + H+ (R04065, EC 1.2.1.3). Catalysed by aldehyde dehydrogenase (NAD+): BO218_05555.

Modules complete in this genome:
* Histidine biosynthesis, PRPP => histidine (M00026)
